Fatty acid biosynthesis in Bizionia paragorgiae

Class: Lipid metabolism. Proteins placed by automatic annotation (unreviewed entries).

Member: enoyl-[acyl-carrier-protein] reductase (NADH) (EC 1.3.1.9); trans-2-enoyl-CoA reductase (NAD(+)) (EC 1.3.1.44). Genes: fabV (SAMN04487990_11336, A0A1H4B4L6)
  a 2,3-saturated acyl-[ACP] + NAD(+) = a (2E)-enoyl-[ACP] + NADH + H(+) [RHEA:10240]
  a 2,3-saturated acyl-CoA + NAD(+) = a (2E)-enoyl-CoA + NADH + H(+) [RHEA:18177]
Member: beta-ketoacyl-[acyl-carrier-protein] synthase III (EC 2.3.1.180). Genes: fabH (SAMN04487990_101102, A0A1H3VFC2), fabH (SAMN04487990_102242, A0A1H3W5G7)
  malonyl-[ACP] + acetyl-CoA + H(+) = 3-oxobutanoyl-[ACP] + CO2 + CoA [RHEA:12080]
Member: 3-oxoacyl-[acyl-carrier-protein] reductase (EC 1.1.1.100). Genes: SAMN04487990_11070 (A0A1H4A992)
  a (3R)-hydroxyacyl-[ACP] + NADP(+) = a 3-oxoacyl-[ACP] + NADPH + H(+) [RHEA:17397]
Member: beta-ketoacyl-[acyl-carrier-protein] synthase I (EC 2.3.1.41); beta-ketoacyl-[acyl-carrier-protein] synthase II (EC 2.3.1.179). Genes: SAMN04487990_1198 (A0A1H4CBE0)
  a fatty acyl-[ACP] + malonyl-[ACP] + H(+) = a 3-oxoacyl-[ACP] + holo-[ACP] + CO2 [RHEA:22836]
  (9Z)-hexadecenoyl-[ACP] + malonyl-[ACP] + H(+) = 3-oxo-(11Z)-octadecenoyl-[ACP] + holo-[ACP] + CO2 [RHEA:55040]
Other members. Genes: SAMN04487990_102243 (A0A1H3W7P5), acpP (SAMN04487990_1199, A0A1H4CBF9)
